ethanol degradation II in Chordaria linearis
Subsystem of 16bestgem Chordaria linearis, a genome-scale metabolic model of Chordaria linearis. It holds 3 reactions and 24 genes.

reaction | equation | compartment | EC | gene rule | PMID
ALCOHOL-DEHYDROG-RXN: Ethanol:NAD+ oxidoreductase | ethanol + NAD+ <-> acetaldehyde + NADH + H+ | cytosol | - | (C_linearis_contig106_997_1) or (C_linearis_contig5_11521_1) or (C_linearis_contig111_1489_1) or (C_linearis_contig111_1479_1) or (C_linearis_contig11_1384_1) or (C_linearis_contig15_3374_1 and C_linearis_contig4_9958_1) or (C_linearis_contig4_9753_1) or (C_linearis_contig111_1479_1 and C_linearis_contig111_1489_1) or (C_linearis_contig17_3994_1) | -
RXN66-3: Acetaldehyde:NAD+ oxidoreductase | acetaldehyde + H2O + NAD+ -> acetate + NADH + 2 H+ | cytosol | - | (C_linearis_contig57_12663_1) or (C_linearis_contig59_12849_1) or (C_linearis_contig52_12093_1) or (C_linearis_contig44_10850_1) or (C_linearis_contig35_8981_1) or (C_linearis_contig36_9050_1) or (C_linearis_contig59_12849_1 and C_linearis_contig52_12093_1) or (C_linearis_contig24_6100_1) or (C_linearis_contig31_8307_1) or (C_linearis_contig42_10427_1) or (C_linearis_contig22_5572_1) or (C_linearis_contig8_15653_1 and C_linearis_contig8_15674_1) | -
ACETATE--COA-LIGASE-RXN: Acetate:CoA ligase (AMP-forming) | CoA + acetate + ATP <-> acetyl-CoA + diphosphate + AMP | cytosol | - | (C_linearis_contig63_13666_1) or (C_linearis_contig76_15221_1) or (C_linearis_contig1_314_1) | -